# Bacterial secretion system - Cellulomonas dongxiuzhuiae
KEGG pathway cdon03070
Organism: Cellulomonas dongxiuzhuiae (Prokaryotes > Bacteria > Actinomycetota > Cellulomonas)
Genes are placed on KEGG's reference pathway by orthology. The organism may not use every step.
Only part of this genome's gene assignments is listed here.
Class: Environmental Information Processing > Membrane transport

## Genes
- secA (KKR89_11670): preprotein translocase subunit SecA [K03070; EC 7.4.2.8]
- secD (KKR89_08880): preprotein translocase subunit SecD [K03072]
- secE (KKR89_13270): preprotein translocase subunit SecE [K03073]
- secF (KKR89_08885): preprotein translocase subunit SecF [K03074]
- secG (KKR89_09730): preprotein translocase subunit SecG [K03075]
- secY (KKR89_13035): preprotein translocase subunit SecY [K03076]
- ffh (KKR89_07160): signal recognition particle protein [K03106; EC 3.6.5.4]
- ftsY (KKR89_07140): fused signal recognition particle receptor [K03110]
- tatA (KKR89_09250): sec-independent protein translocase protein TatA [K03116]
- tatC (KKR89_09255): sec-independent protein translocase protein TatC [K03118]
- yajC (KKR89_08875): preprotein translocase subunit YajC [K03210]
- yidC (KKR89_18060): YidC/Oxa1 family membrane protein insertase [K03217]
